Ubiquinone biosynthesis in BD1-7 clade bacterium

Class: Cofactor biosynthesis. Proteins placed by automatic annotation (unreviewed entries).

Member: chorismate lyase (EC 4.1.3.40). Genes: ubiC (OPDIPICF_01937, A0A5S9QFQ9)
  chorismate = 4-hydroxybenzoate + pyruvate [RHEA:16505]
Member: 4-hydroxybenzoate polyprenyltransferase (EC 2.5.1.39). Genes: ubiA (OPDIPICF_01936, A0A5S9QEJ2)
  all-trans-octaprenyl diphosphate + 4-hydroxybenzoate = 4-hydroxy-3-(all-trans-octaprenyl)benzoate + diphosphate [RHEA:27782]
Member: 2-methoxy-6-polyprenyl-1,4-benzoquinol methylase (EC 2.1.1.201); demethylmenaquinone methyltransferase (EC 2.1.1.163). Genes: ubiE_2 (OPDIPICF_01712, A0A5S9QCT3)
  a 2-methoxy-6-(all-trans-polyprenyl)benzene-1,4-diol + S-adenosyl-L-methionine = a 5-methoxy-2-methyl-3-(all-trans-polyprenyl)benzene-1,4-diol + S-adenosyl-L-homocysteine + H(+) [RHEA:28286]
  a 2-demethylmenaquinol + S-adenosyl-L-methionine = a menaquinol + S-adenosyl-L-homocysteine + H(+) [RHEA:42640]
Member: 4-hydroxy-3-polyprenylbenzoate decarboxylase (EC 4.1.1.98). Genes: ubiD (OPDIPICF_01975, A0A5S9QG56)
  a 4-hydroxy-3-(all-trans-polyprenyl)benzoate + H(+) = a 2-(all-trans-polyprenyl)phenol + CO2 [RHEA:41680]
Member: 3-demethylubiquinol 3-O-methyltransferase (EC 2.1.1.64); 2-polyprenyl-6-hydroxyphenol methylase (EC 2.1.1.222). Genes: ubiG_4 (OPDIPICF_04336, A0A5S9PB49)
  a 3-demethylubiquinol + S-adenosyl-L-methionine = a ubiquinol + S-adenosyl-L-homocysteine + H(+) [RHEA:44380]
  a 3-(all-trans-polyprenyl)benzene-1,2-diol + S-adenosyl-L-methionine = a 2-methoxy-6-(all-trans-polyprenyl)phenol + S-adenosyl-L-homocysteine + H(+) [RHEA:31411]
Member: 3-demethoxyubiquinol 3-hydroxylase (EC 1.14.99.60). Genes: coq7 (OPDIPICF_00388, A0A5S9MXN0)
  a 5-methoxy-2-methyl-3-(all-trans-polyprenyl)benzene-1,4-diol + AH2 + O2 = a 3-demethylubiquinol + A + H2O [RHEA:50908]
Other members. Genes: yqiC (OPDIPICF_00061, A0A5S9MR43), ubiI (OPDIPICF_01721, A0A5S9QB26), ubiH (OPDIPICF_01722, A0A5S9QCA3), ubiJ (OPDIPICF_01711, A0A5S9QCC7), ubiB_2 (OPDIPICF_01710, A0A5S9QDD4)
